Polypeptide chain elongation in Ohtaekwangia koreensis

Class: Protein biosynthesis. Proteins placed by automatic annotation (unreviewed entries).

Other members. Genes: efp (SAMN05660236_1253, A0A1T5JM25)
